UXT: predicted functional interactions
Reactome functional interaction network. Organism: Homo sapiens.

- UXT has a predicted functional interaction (classifier score) with LRPPRC (0.93), PDRG1 (0.94), PFDN2 (0.94), PFDN6 (0.94), PIH1D1 (0.93), RPAP3 (0.88), URI1 (0.88).